Pathway: Ribosome - Sphingopyxis terrae subsp. terrae
KEGG pathway ster03010
Organism: Sphingopyxis terrae subsp. terrae (Prokaryotes > Bacteria > Alphaproteobacteria > Sphingopyxis)
The steps and any description are KEGG's general ones. This genome's genes are matched to them by orthology.
Class: Genetic Information Processing > Translation

Genes
  AOA14_08485: 16S ribosomal RNA [K01977]
  AOA14_08500: 23S ribosomal RNA [K01980]
  AOA14_08505: 5S ribosomal RNA [K01985]
  AOA14_15910: 30S ribosomal protein S1 [K02945]
  AOA14_02135: 30S ribosomal protein S2 [K02967]
  AOA14_07880: 30S ribosomal protein S3 [K02982]
  AOA14_14120: 30S ribosomal protein S4 [K02986]
  AOA14_07825: 30S ribosomal protein S5 [K02988]
  AOA14_02025: 30S ribosomal protein S6 [K02990]
  AOA14_07930: 30S ribosomal protein S7 [K02992]
  AOA14_07840: 30S ribosomal protein S8 [K02994]
  AOA14_10135: 30S ribosomal protein S9 [K02996]
  rpsJ (AOA14_07915): 30S ribosomal protein S10 [K02946]
  AOA14_02555: 30S ribosomal protein S11 [K02948]
  AOA14_07935: 30S ribosomal protein S12 [K02950]
  AOA14_02550: 30S ribosomal protein S13 [K02952]
  AOA14_07845: 30S ribosomal protein S14 [K02954]
  AOA14_04830: 30S ribosomal protein S15 [K02956]
  AOA14_05525: 30S ribosomal protein S16 [K02959]
  AOA14_07865: 30S ribosomal protein S17 [K02961]
  AOA14_02030: 30S ribosomal protein S18 [K02963]
  AOA14_07890: 30S ribosomal protein S19 [K02965]
  AOA14_06010: 30S ribosomal protein S20 [K02968]
  AOA14_17475: 30S ribosomal protein S21 [K02970]
  AOA14_12070: 50S ribosomal protein L1 [K02863]
  rplB (AOA14_07895): 50S ribosomal protein L2 [K02886]
  AOA14_07910: 50S ribosomal protein L3 [K02906]
  AOA14_07905: 50S ribosomal protein L4 [K02926]
  AOA14_07850: 50S ribosomal protein L5 [K02931]
  AOA14_07835: 50S ribosomal protein L6 [K02933]
  AOA14_02035: 50S ribosomal protein L9 [K02939]
  AOA14_13120: 50S ribosomal protein L10 [K02864]
  AOA14_12065: 50S ribosomal protein L11 [K02867]
  AOA14_13125: 50S ribosomal protein L7 [K02935]
  AOA14_10130: 50S ribosomal protein L13 [K02871]
  AOA14_07860: 50S ribosomal protein L14 [K02874]
  AOA14_07810: 50S ribosomal protein L15 [K02876]
  AOA14_07875: 50S ribosomal protein L16 [K02878]
  AOA14_02565: 50S ribosomal protein L17 [K02879]
  AOA14_07830: 50S ribosomal protein L18 [K02881]
  AOA14_08320: 50S ribosomal protein L19 [K02884]
  AOA14_07735: 50S ribosomal protein L20 [K02887]
  AOA14_03040: 50S ribosomal protein L21 [K02888]
  AOA14_07885: 50S ribosomal protein L22 [K02890]
  AOA14_07900: 50S ribosomal protein L23 [K02892]
  AOA14_07855: 50S ribosomal protein L24 [K02895]
  AOA14_13765: 50S ribosomal protein L25 [K02897]
  AOA14_03045: 50S ribosomal protein L27 [K02899]
  AOA14_06195: 50S ribosomal protein L28 [K02902]
  AOA14_07870: 50S ribosomal protein L29 [K02904]
  AOA14_07820: 50S ribosomal protein L30 [K02907]
  AOA14_02080: 50S ribosomal protein L31 [K02909]
  AOA14_17590: 50S ribosomal protein L32 [K02911]
  AOA14_07685: 50S ribosomal protein L33 [K02913]
  rpmH (AOA14_06905): 50S ribosomal protein L34 [K02914]
  AOA14_07730: 50S ribosomal protein L35 [K02916]
  AOA14_07030: 50S ribosomal protein L36 [K02919]
